AGORA2 Erysipelatoclostridium ramosum ERR2221150: Peptide metabolism
Organism: Erysipelatoclostridium ramosum ERR2221150
18 reactions and 5 genes.

1. Hydrolysis of L-alanyl-L-aspartate, EC 3.4.11.23
   L-alanyl-L-aspartate + H2O <=> L-alanine + L-aspartate  (cytosol)
   Genes: (ERR2221150.contigs.RAST.CDS.404 or ERR2221150.contigs.RAST.CDS.2768) or ERR2221150.contigs.RAST.CDS.2464 or ERR2221150.contigs.RAST.CDS.1183 or ERR2221150.contigs.RAST.CDS.3480
   MetaNetX MNXR63966

2. Hydrolysis of L-alanyl-L-glutamine, EC 3.4.11.23
   L-alanyl-L-glutamine + H2O <=> L-alanine + L-glutamine  (cytosol)
   Genes: (ERR2221150.contigs.RAST.CDS.2768 or ERR2221150.contigs.RAST.CDS.404) or ERR2221150.contigs.RAST.CDS.2464 or ERR2221150.contigs.RAST.CDS.1183 or ERR2221150.contigs.RAST.CDS.3480
   MetaNetX MNXR63967

3. Hydrolysis of L-alanyl-L-glutamate, EC 3.4.11.23
   L-alanyl-L-glutamate + H2O <=> L-alanine + L-glutamate  (cytosol)
   Genes: (ERR2221150.contigs.RAST.CDS.404 or ERR2221150.contigs.RAST.CDS.2768) or ERR2221150.contigs.RAST.CDS.2464 or ERR2221150.contigs.RAST.CDS.1183 or ERR2221150.contigs.RAST.CDS.3480
   MetaNetX MNXR46338

4. Hydrolysis of L-alanylglycine, EC 3.4.11.23
   L-alanylglycine + H2O <=> L-alanine + Glycine  (cytosol)
   Genes: (ERR2221150.contigs.RAST.CDS.2768 or ERR2221150.contigs.RAST.CDS.404) or ERR2221150.contigs.RAST.CDS.2464 or ERR2221150.contigs.RAST.CDS.1183 or ERR2221150.contigs.RAST.CDS.3480
   MetaNetX MNXR63968

5. Hydrolysis of L-alanyl-L-histidine, EC 3.4.11.23
   L-alanyl-L-histidine + H2O <=> L-alanine + L-histidine  (cytosol)
   Genes: (ERR2221150.contigs.RAST.CDS.2768 or ERR2221150.contigs.RAST.CDS.404) or ERR2221150.contigs.RAST.CDS.2464 or ERR2221150.contigs.RAST.CDS.1183 or ERR2221150.contigs.RAST.CDS.3480
   MetaNetX MNXR63969

6. Hydrolysis of L-alanyl-L-leucine, EC 3.4.11.23
   L-alanyl-L-leucine + H2O <=> L-alanine + L-leucine  (cytosol)
   Genes: (ERR2221150.contigs.RAST.CDS.2768 or ERR2221150.contigs.RAST.CDS.404) or ERR2221150.contigs.RAST.CDS.2464 or ERR2221150.contigs.RAST.CDS.1183 or ERR2221150.contigs.RAST.CDS.3480
   MetaNetX MNXR14387

7. Hydrolysis of L-alanyl-L-threonine, EC 3.4.11.23
   L-alanyl-L-threonine + H2O <=> L-alanine + L-threonine  (cytosol)
   Genes: (ERR2221150.contigs.RAST.CDS.2768 or ERR2221150.contigs.RAST.CDS.404) or ERR2221150.contigs.RAST.CDS.2464 or ERR2221150.contigs.RAST.CDS.1183 or ERR2221150.contigs.RAST.CDS.3480
   MetaNetX MNXR80879

8. Hydrolysis of L-methionyl-L-alanine, EC 3.4.11.23
   H2O + L-methionyl-L-alanine <=> L-alanine + L-methionine  (cytosol)
   Genes: (ERR2221150.contigs.RAST.CDS.2768 or ERR2221150.contigs.RAST.CDS.404) or ERR2221150.contigs.RAST.CDS.2464 or ERR2221150.contigs.RAST.CDS.1183 or ERR2221150.contigs.RAST.CDS.3480
   MetaNetX MNXR80876

9. Hydrolysis of Glycyl-L-methionine, EC 3.4.11.23
   Glycyl-L-methionine + H2O <=> Glycine + L-methionine  (cytosol)
   Genes: (ERR2221150.contigs.RAST.CDS.2768 or ERR2221150.contigs.RAST.CDS.404) or ERR2221150.contigs.RAST.CDS.2464 or ERR2221150.contigs.RAST.CDS.1183 or ERR2221150.contigs.RAST.CDS.3480
   MetaNetX MNXR63965

10. Hydrolysis of Glycyl-L-asparagine, EC 3.4.11.23
   Glycyl-L-asparagine + H2O <=> L-asparagine + Glycine  (cytosol)
   Genes: (ERR2221150.contigs.RAST.CDS.404 or ERR2221150.contigs.RAST.CDS.2768) or ERR2221150.contigs.RAST.CDS.2464 or ERR2221150.contigs.RAST.CDS.1183 or ERR2221150.contigs.RAST.CDS.3480
   MetaNetX MNXR63971

11. Hydrolysis of Glycyl-L-aspartate, EC 3.4.11.23
   Glycyl-L-aspartate + H2O <=> L-aspartate + Glycine  (cytosol)
   Genes: (ERR2221150.contigs.RAST.CDS.2768 or ERR2221150.contigs.RAST.CDS.404) or ERR2221150.contigs.RAST.CDS.2464 or ERR2221150.contigs.RAST.CDS.1183 or ERR2221150.contigs.RAST.CDS.3480
   MetaNetX MNXR63975

12. Hydrolysis of Glycyl-L-glutamine, EC 3.4.11.23
   Glycyl-L-glutamine + H2O <=> L-glutamine + Glycine  (cytosol)
   Genes: (ERR2221150.contigs.RAST.CDS.404 or ERR2221150.contigs.RAST.CDS.2768) or ERR2221150.contigs.RAST.CDS.2464 or ERR2221150.contigs.RAST.CDS.1183 or ERR2221150.contigs.RAST.CDS.3480
   MetaNetX MNXR63972

13. Hydrolysis of Glycyl-L-glutamate, EC 3.4.11.23
   Glycyl-L-glutamate + H2O <=> L-glutamate + Glycine  (cytosol)
   Genes: (ERR2221150.contigs.RAST.CDS.404 or ERR2221150.contigs.RAST.CDS.2768) or ERR2221150.contigs.RAST.CDS.2464 or ERR2221150.contigs.RAST.CDS.1183 or ERR2221150.contigs.RAST.CDS.3480
   MetaNetX MNXR63973

14. Hydrolysis of Glycylleucine, EC 3.4.11.2
   Glycylleucine + H2O <=> Glycine + L-leucine  (cytosol)
   Genes: (ERR2221150.contigs.RAST.CDS.404 or ERR2221150.contigs.RAST.CDS.2768) or ERR2221150.contigs.RAST.CDS.2464 or ERR2221150.contigs.RAST.CDS.1183 or ERR2221150.contigs.RAST.CDS.3480
   MetaNetX MNXR100349

15. Hydrolysis of Glycylphenylalanine, EC 3.4.11.2
   Glycylphenylalanine + H2O <=> Glycine + L-phenylalanine  (cytosol)
   Genes: (ERR2221150.contigs.RAST.CDS.404 or ERR2221150.contigs.RAST.CDS.2768) or ERR2221150.contigs.RAST.CDS.2464 or ERR2221150.contigs.RAST.CDS.1183 or ERR2221150.contigs.RAST.CDS.3480
   MetaNetX MNXR100357

16. Hydrolysis of Prolylglycine, EC 3.4.13.18
   Glycylproline + H2O <=> Glycine + L-proline  (cytosol)
   Genes: (ERR2221150.contigs.RAST.CDS.2768 or ERR2221150.contigs.RAST.CDS.404) or ERR2221150.contigs.RAST.CDS.2464 or ERR2221150.contigs.RAST.CDS.1183 or ERR2221150.contigs.RAST.CDS.3480
   MetaNetX MNXR100360

17. Hydrolysis of Glycyl-L-tyrosine, EC 3.4.11.23
   Glycyl-L-tyrosine + H2O <=> Glycine + L-tyrosine  (cytosol)
   Genes: (ERR2221150.contigs.RAST.CDS.404 or ERR2221150.contigs.RAST.CDS.2768) or ERR2221150.contigs.RAST.CDS.2464 or ERR2221150.contigs.RAST.CDS.1183 or ERR2221150.contigs.RAST.CDS.3480
   MetaNetX MNXR29607

18. Gly-Cys aminopeptidase
   Gly-Cys + H2O => L-cysteine + Glycine  (cytosol)
   Genes: (ERR2221150.contigs.RAST.CDS.404 or ERR2221150.contigs.RAST.CDS.2768) or ERR2221150.contigs.RAST.CDS.2464 or ERR2221150.contigs.RAST.CDS.1183 or ERR2221150.contigs.RAST.CDS.3480
   MetaNetX MNXR29604

Genes: ERR2221150.contigs.RAST.CDS.404, ERR2221150.contigs.RAST.CDS.2768, ERR2221150.contigs.RAST.CDS.2464, ERR2221150.contigs.RAST.CDS.1183, ERR2221150.contigs.RAST.CDS.3480